Aliivibrio_sp__A20_bc64__testmultiplegenomes_RAST_fbamodel_SEED_model (TheMEMOLab/SalmonMicrobialGenomeAtlas_SMGA): Glutathione metabolism
Organism: Aliivibrio sp.
5 reactions and 12 genes.
The model file names no subsystems; reactions are grouped by the subsystem or pathway that their identifiers have in BiGG, VMH, KEGG or MetaCyc, so a group may be only a fragment of its pathway.

- ATP + Glycine + gamma-Glutamylcysteine => ADP + Phosphate + GSH + H+ in the cytosol_0. gamma-L-Glutamyl-L-cysteine:glycine ligase (ADP-forming) (EC 6.3.2.3), encoded by Aliivibrio_sp._A20_bc64__testmultiplegenomes.RAST.CDS.1169 or Aliivibrio_sp._A20_bc64__testmultiplegenomes.RAST.CDS.1280.
- H2O + GSH <=> L-Glutamate + Cys-Gly in the cytosol_0. glutathione gamma glutamylaminopeptidase (EC 2.3.2.2, 3.4.19.13), encoded by Aliivibrio_sp._A20_bc64__testmultiplegenomes.RAST.CDS.4109.
- ATP + L-Glutamate + L-Cysteine => ADP + Phosphate + H+ + gamma-Glutamylcysteine in the cytosol_0. L-Glutamate:L-cysteine gamma-ligase (ADP-forming) (EC 6.3.2.2), encoded by Aliivibrio_sp._A20_bc64__testmultiplegenomes.RAST.CDS.185 or Aliivibrio_sp._A20_bc64__testmultiplegenomes.RAST.CDS.1277.
- H2O + Cys-Gly <=> Glycine + L-Cysteine in the cytosol_0. L cysteinylglycine dipeptidase (EC 3.4.11.1, 3.4.11.2, 3.4.11.23), encoded by Aliivibrio_sp._A20_bc64__testmultiplegenomes.RAST.CDS.1323 or Aliivibrio_sp._A20_bc64__testmultiplegenomes.RAST.CDS.1817 or Aliivibrio_sp._A20_bc64__testmultiplegenomes.RAST.CDS.2078 or (Aliivibrio_sp._A20_bc64__testmultiplegenomes.RAST.CDS.1144 or Aliivibrio_sp._A20_bc64__testmultiplegenomes.RAST.CDS.1478) or Aliivibrio_sp._A20_bc64__testmultiplegenomes.RAST.CDS.1817 or Aliivibrio_sp._A20_bc64__testmultiplegenomes.RAST.CDS.112.
- NADP + 2 GSH <=> NADPH + H+ + Oxidized glutathione in the cytosol_0. glutathione:NADP+ oxidoreductase (EC 1.6.4.2, 1.8.1.7), encoded by Aliivibrio_sp._A20_bc64__testmultiplegenomes.RAST.CDS.802.

Genes: Aliivibrio_sp._A20_bc64__testmultiplegenomes.RAST.CDS.1169, Aliivibrio_sp._A20_bc64__testmultiplegenomes.RAST.CDS.1280, Aliivibrio_sp._A20_bc64__testmultiplegenomes.RAST.CDS.185, Aliivibrio_sp._A20_bc64__testmultiplegenomes.RAST.CDS.1277, Aliivibrio_sp._A20_bc64__testmultiplegenomes.RAST.CDS.1323, Aliivibrio_sp._A20_bc64__testmultiplegenomes.RAST.CDS.1817, Aliivibrio_sp._A20_bc64__testmultiplegenomes.RAST.CDS.2078, Aliivibrio_sp._A20_bc64__testmultiplegenomes.RAST.CDS.1144, Aliivibrio_sp._A20_bc64__testmultiplegenomes.RAST.CDS.1478, Aliivibrio_sp._A20_bc64__testmultiplegenomes.RAST.CDS.112, Aliivibrio_sp._A20_bc64__testmultiplegenomes.RAST.CDS.4109, Aliivibrio_sp._A20_bc64__testmultiplegenomes.RAST.CDS.802